Archaella in Anoxybacter fermentans DY22613

Genome GCF_003991135.1 (Clostridia); 1 of 14 orthologous groups present.

- AbfR1, Transcriptional regulator of archaellar biosynthesis/biofilm formation AfbR (COG3355): BBF96_RS01465 (WP_127015509.1, 182 aa)
Not found in this genome: ArlA (COG1681), ArlJ (COG1955), ArlH (COG2874), ArlD (COG3351), ArlC (COG3352), ArlF (COG3353), ArlG (COG3354), ArnR (COG4742), ArlK (COG6082), ArlX (COG6090), CheF (COG2469), EarA (COG3373), TbsP (COG6084)
